Organism: Rothia nasimurium. Proteins placed by automatic annotation (unreviewed entries).

Sub-pathway: phenylpyruvate from prephenate
Step 1 of 1: prephenate dehydratase (EC 4.2.1.51). Genes: pheA (A7979_10485, A0A1Y1RRN4)
  prephenate + H(+) = 3-phenylpyruvate + CO2 + H2O [RHEA:21648]

Pathway: L-phenylalanine biosynthesis (amino-acid biosynthesis) in Rothia nasimurium.
